Pathway: Quorum sensing - Croceibacter atlanticus
KEGG pathway cat02024
Organism: Croceibacter atlanticus (Prokaryotes > Bacteria > Bacteroidota > Croceibacter)
Projected from a reference pathway through KEGG orthologs, so not all of it need apply to this organism.
Class: Cellular Processes > Cellular community - prokaryotes

Quorum sensing (QS) is a regulatory system that allows bacteria to share information about cell density and adjust gene expression accordingly. All QS bacteria produce and release chemical signal molecules called autoinducers (AIs) that increase in concentration as a function of cell density. The most commonly studied AIs belong to one of the following three categories: acylated homoserine lactones, also referred to as AI-1, used by Gram-negative bacteria; peptide signals, used by Gram-positive bacteria; and AI-2, used by both Gram-negative and Gram-positive bacteria. QS can be divided into at least 4 steps: production of AIs by the bacterial cell; release of AIs, either actively or passively, into the surrounding environment; recognition of AIs by specific receptors; and leading to changes in gene regulation once they exceed a threshold concentration. The processes controlled by QS include virulence, competence, conjugation, antibiotic production, motility, sporulation, and biofilm formation.

Genes
CA2559_06405: anthranilate synthase component I [K01657; EC 4.1.3.27]
CA2559_06400: anthranilate synthase component II [K01658; EC 4.1.3.27]
CA2559_04445: AttM/AiiB family protein [K13075; EC 3.1.1.81]
CA2559_00775: iron-regulated protein FrpC [K20276]
CA2559_06190: probable long chain fatty-acid CoA ligase [K01897; EC 6.2.1.3]
CA2559_12713: riboflavin biosynthesis protein RibD [K11752; EC 3.5.4.26, 1.1.1.193]
CA2559_10058: putative outer membrane lipoprotein [K18139]
CA2559_09061: oligopeptide/dipeptide ABC transporter, peptide-binding protein [K02035]
CA2559_13493: peptide ABC transporter, permease protein [K02033]
CA2559_04845: oligopeptide ABC transporter permease [K02034]
CA2559_03560: ABC-type dipeptide transport system, ATPase component [K02031]
CA2559_08476: putative inner membrane protein translocase component YidC [K03217]
CA2559_08751: putative protein-export transmembrane SecDF protein [K12257]
CA2559_00055: elongation factor Tu [K03073]
CA2559_00680: hypothetical protein [K03075]
CA2559_05820: preprotein translocase SecY [K03076]
CA2559_12913: preprotein translocase, YajC subunit [K03210]
CA2559_09101: translocase [K03070; EC 7.4.2.8]
CA2559_13548: recognition particle-docking protein FtsY [K03110]
CA2559_05915: signal recognition particle protein [K03106; EC 3.6.5.4]
